A KEGG organism pathway
Organism: Listeria innocua (serotype 6a) (Prokaryotes > Bacteria > Bacilli > Listeria)
Projected from a reference pathway through KEGG orthologs, so not all of it need apply to this organism.

[Reactions]
- 3-Oxopropanoate => Acetyl-CoA. 3-Oxopropanoate + CoA + NAD+ <=> Acetyl-CoA + CO2 + NADH + H+ (R00705, EC 1.2.1.18, 1.2.1.27). Catalysed by malonate-semialdehyde dehydrogenase (acetylating) / methylmalonate-semialdehyde dehydrogenase: lin0401.
- 3-Oxopropanoate => Acetyl-CoA. 3-Oxopropanoate + CoA + NADP+ <=> Acetyl-CoA + CO2 + NADPH + H+ (R00706, EC 1.2.1.18). Catalysed by malonate-semialdehyde dehydrogenase (acetylating) / methylmalonate-semialdehyde dehydrogenase: lin0401.
- Propanoyl-CoA <=> Propionyladenylate. Propionyladenylate + CoA <=> AMP + Propanoyl-CoA (R00926, EC 6.2.1.1). Catalysed by acetyl-CoA synthetase: lin2868.
- Propionyladenylate <=> Propanoate. ATP + Propanoate <=> Diphosphate + Propionyladenylate (R01354, EC 6.2.1.1). Catalysed by acetyl-CoA synthetase: lin2868.
- Propanoyl phosphate <=> Propanoyl-CoA. Propanoyl-CoA + Orthophosphate <=> Propanoyl phosphate + CoA (R00921, EC 2.3.1.222, 2.3.1.8). Catalysed by phosphate acetyltransferase: pta; phosphate propanoyltransferase: lin1124.
- 2-Oxobutanoate <=> Propanoyl-CoA. 2-Oxobutanoate + CoA <=> Propanoyl-CoA + Formate (R06987, EC 2.3.1.54). Catalysed by formate C-acetyltransferase: pflA, pflB.
- Thiamin diphosphate + 2-Oxobutanoate => 2-(alpha-Hydroxypropyl)thiamine diphosphate. 2-Oxobutanoate + Thiamin diphosphate <=> 2-(alpha-Hydroxypropyl)thiamine diphosphate + CO2 (R10996, EC 1.2.4.4). Catalysed by 2-oxoisovalerate dehydrogenase E1 component subunit alpha: lin1409; 2-oxoisovalerate dehydrogenase E1 component subunit beta: BfmBAB.
- 2-(alpha-Hydroxypropyl)thiamine diphosphate + Enzyme N6-(lipoyl)lysine <=> Enzyme N6-(S-propyldihydrolipoyl)lysine + Thiamin diphosphate (R10997, EC 1.2.4.4). Catalysed by 2-oxoisovalerate dehydrogenase E1 component subunit alpha: lin1409; 2-oxoisovalerate dehydrogenase E1 component subunit beta: BfmBAB.
- Enzyme N6-(S-propyldihydrolipoyl)lysine => Enzyme N6-(dihydrolipoyl)lysine + Propanoyl-CoA. Propanoyl-CoA + Enzyme N6-(dihydrolipoyl)lysine <=> CoA + Enzyme N6-(S-propyldihydrolipoyl)lysine (R10998, EC 2.3.1.168). Catalysed by 2-oxoisovalerate dehydrogenase E2 component (dihydrolipoyl transacylase): lin1411.
- Enzyme N6-(dihydrolipoyl)lysine => Enzyme N6-(lipoyl)lysine. Enzyme N6-(dihydrolipoyl)lysine + NAD+ <=> Enzyme N6-(lipoyl)lysine + NADH + H+ (R07618, EC 1.8.1.4). Catalysed by dihydrolipoyl dehydrogenase: PdhD, lin1408.
- Propanoate <=> Propanoyl-CoA. Acetyl-CoA + Propanoate <=> Acetate + Propanoyl-CoA (R00928, EC 2.8.3.1). Catalysed by propionate CoA-transferase: lin2275.
- Propanoate <=> Propanoyl phosphate. ATP + Propanoate <=> ADP + Propanoyl phosphate (R01353, EC 2.7.2.1). Catalysed by acetate kinase: ackA, AckA2.
- Propenoyl-CoA => Propanoyl-CoA. Propanoyl-CoA + NADP+ <=> Propenoyl-CoA + NADPH + H+ (R00919, EC 1.3.1.-). Catalysed by acrylyl-CoA reductase (NADPH): lin0767.
- Acetyl-CoA => Malonyl-CoA. ATP + Acetyl-CoA + HCO3- <=> ADP + Orthophosphate + Malonyl-CoA (R00742, EC 6.4.1.2). Catalysed by acetyl-CoA carboxylase, biotin carboxylase subunit: lin1394; acetyl-CoA carboxylase carboxyl transferase subunit alpha: accA; acetyl-CoA carboxylase carboxyl transferase subunit beta: accD; acetyl-CoA carboxylase biotin carboxyl carrier protein: lin1393.
- (S)-Methylmalonate semialdehyde => Propanoyl-CoA. (S)-Methylmalonate semialdehyde + CoA + NAD+ <=> Propanoyl-CoA + CO2 + NADH + H+ (R00935, EC 1.2.1.27). Catalysed by malonate-semialdehyde dehydrogenase (acetylating) / methylmalonate-semialdehyde dehydrogenase: lin0401.
- 2-Hydroxybutanoic acid <=> 2-Oxobutanoate. 2-Hydroxybutanoic acid + NAD+ <=> 2-Oxobutanoate + NADH + H+ (R01000, EC 1.1.1.27). Catalysed by L-lactate dehydrogenase: ldh, lin1775, lin1569.
- Glycerone phosphate => Methylglyoxal. Glycerone phosphate <=> Methylglyoxal + Orthophosphate (R01016, EC 4.2.3.3). Catalysed by methylglyoxal synthase: lin2020.
- Methylglyoxal => Hydroxyacetone. Methylglyoxal + NADPH + H+ <=> Hydroxyacetone + NADP+ (R02528, EC 1.1.1.-). Catalysed by NADP-dependent alcohol dehydrogenase: lin0563.
- (S)-Lactaldehyde <=> Methylglyoxal. (S)-Lactaldehyde + NADP+ <=> Methylglyoxal + NADPH + H+ (R02260, EC 1.1.1.283). Catalysed by methylglyoxal/glyoxal reductase: lin0819.
- Propane-1,2-diol => Propanal. Propane-1,2-diol <=> Propanal + H2O (R02376, EC 4.2.1.28). Catalysed by propanediol dehydratase large subunit: lin1117; propanediol dehydratase medium subunit: lin1118; propanediol dehydratase small subunit: lin1119.
- Propanal => Propane-1-ol. Propane-1-ol + NAD+ <=> Propanal + NADH + H+ (R02377, EC 1.1.1.202). Catalysed by 1-propanol dehydrogenase: lin1130.
- Propanal => Propanoyl-CoA. Propanal + NAD+ + CoA <=> Propanoyl-CoA + NADH + H+ (R09097, EC 1.2.1.87). Catalysed by propionaldehyde dehydrogenase: lin1129.
- (S)-Lactate <=> Lactoyl-CoA. Lactoyl-CoA + Propanoate <=> (S)-Lactate + Propanoyl-CoA (R01449, EC 2.8.3.1). Catalysed by propionate CoA-transferase: lin2275.

[Compounds on the reference map, across all species]
Acetyl-CoA; Succinate; Thiamin diphosphate; Malonyl-CoA; Succinyl-CoA; beta-Alanine; Propanoyl-CoA; 2-Oxobutanoate; Glycerone phosphate; Propanoate; (S)-Lactate; 3-Oxopropanoate; (S)-Lactaldehyde; Propanal; Acrylic acid; Methylglyoxal; Propane-1,2-diol; (S)-Methylmalonyl-CoA; Propynoate; Lactoyl-CoA; Propenoyl-CoA; 3-Hydroxypropanoate; (R)-Methylmalonyl-CoA; Methylmalonate; 2-Methylcitrate; beta-Alanyl-CoA; Propanoyl phosphate; (Z)-But-2-ene-1,2,3-tricarboxylate; (2S,3R)-3-Hydroxybutane-1,2,3-tricarboxylate; Hydroxyacetone; 3-Hydroxypropionyl-CoA; Propane-1-ol; Propionyladenylate; 2-Hydroxybutanoic acid; 3-Oxopropionyl-CoA; (S)-Methylmalonate semialdehyde; Enzyme N6-(lipoyl)lysine; Enzyme N6-(dihydrolipoyl)lysine; 2-(alpha-Hydroxypropyl)thiamine diphosphate; Enzyme N6-(S-propyldihydrolipoyl)lysine; 2-Methyl-trans-aconitate

The pathway described above: Propanoate metabolism - Listeria innocua (serotype 6a)
KEGG pathway lin00640
Class: Metabolism > Carbohydrate metabolism

[Related pathways]
- Glycolysis / Gluconeogenesis; Citrate cycle (TCA cycle); Glycine, serine and threonine metabolism; Cysteine and methionine metabolism; Valine, leucine and isoleucine degradation; beta-Alanine metabolism; Pyruvate metabolism; C5-Branched dibasic acid metabolism; Pantothenate and CoA biosynthesis
